D-alanine biosynthesis in Actinomadura rayongensis

Class: Amino-acid biosynthesis. Proteins placed by automatic annotation (unreviewed entries).

Sub-pathway: D-alanine from L-alanine
Step 1 of 1: alanine racemase (EC 5.1.1.1). Genes: GQ466_01385 (A0A6I4W7K0)
  L-alanine = D-alanine [RHEA:20249]
